Ubiquitin mediated proteolysis - Neophocaena asiaeorientalis asiaeorientalis (Yangtze finless porpoise)
KEGG pathway nasi04120
Organism: Neophocaena asiaeorientalis asiaeorientalis (Yangtze finless porpoise) (Eukaryotes > Animals > Mammals > Artiodactyla)
The steps and any description are KEGG's general ones. This genome's genes are matched to them by orthology.
Class: Genetic Information Processing > Folding, sorting and degradation

Protein ubiquitination plays an important role in eukaryotic cellular processes. It mainly functions as a signal for 26S proteasome dependent protein degradation. The addition of ubiquitin to proteins being degraded is performed by a reaction cascade consisting of three enzymes, named E1 (ubiquitin activating enzyme), E2 (ubiquitin conjugating enzyme), and E3 (ubiquitin ligase). Each E3 has specificity to its substrate, or proteins to be targeted by ubiquitination. Many E3s are discovered in eukaryotes and they are classified into four types: HECT type, U-box type, single RING-finger type, and multi-subunit RING-finger type. Multi-subunit RING-finger E3s are exemplified by cullin-Rbx E3s and APC/C. They consist of a RING-finger-containing subunit (RBX1 or RBX2) that functions to bind E2s, a scaffold-like cullin molecule, adaptor proteins, and a target recognizing subunit that binds substrates.

Genes
  CDC34 (112396321): ubiquitin-conjugating enzyme E2 R [K02207; EC 2.3.2.23]
  UBE2R2 (112405426): ubiquitin-conjugating enzyme E2 R [K02207; EC 2.3.2.23]
  UBA52 (112414674): ubiquitin-60S ribosomal protein L40 [K02927]
  112392958: ubiquitin-40S ribosomal protein S27a-like [K02977]
  112394096: ubiquitin-like [K02977]
  RPS27A (112404866): ubiquitin-40S ribosomal protein S27a [K02977]
  112406589: S-phase kinase-associated protein 1 [K03094]
  TRAF6 (112404544): TNF receptor-associated factor 6 isoform X1 [K03175; EC 2.3.2.27]
  UBA1 (112402592): ubiquitin-like modifier-activating enzyme 1 [K03178; EC 6.2.1.45]
  112415716: ubiquitin-like modifier-activating enzyme 1 [K03178; EC 6.2.1.45]
  CUL1 (112398350): cullin 1 [K03347]
  ANAPC1 (112398976): anaphase-promoting complex subunit 1 [K03348]
  ANAPC2 (112411381): anaphase-promoting complex subunit 2 [K03349]
  CDC27 (112410269): anaphase-promoting complex subunit 3 [K03350]
  ANAPC4 (112400038): anaphase-promoting complex subunit 4 [K03351]
  ANAPC5 (112408800): anaphase-promoting complex subunit 5 [K03352]
  CDC16 (112404615): anaphase-promoting complex subunit 6 [K03353]
  ANAPC7 (112408766): anaphase-promoting complex subunit 7 [K03354]
  CDC23 (112404378): anaphase-promoting complex subunit 8 [K03355]
  ANAPC10 (112393746): anaphase-promoting complex subunit 10 [K03357]
  ANAPC11 (112410108): anaphase-promoting complex subunit 11 [K03358]
  CDC26 (112411191): anaphase-promoting complex subunit 12 [K03359]
  BTRC (112392986): F-box and WD-40 domain protein 1/11 [K03362]
  FBXW11 (112405074): F-box and WD-40 domain protein 1/11 [K03362]
  CDC20 (112399534): cell division cycle 20, cofactor of APC complex [K03363]
  FZR1 (112396274): cell division cycle 20-like protein 1, cofactor of APC complex [K03364]
  RBX1 (112394651): E3 ubiquitin-protein ligase RBX1 [K03868; EC 2.3.2.32]
  CUL3 (112411856): cullin 3 [K03869]
  CUL2 (112397947): cullin 2 [K03870]
  VHL (112412936): von Hippel-Lindau disease tumor supressor [K03871]
  ELOC (112413707): elongin-C [K03872]
  ELOB (112409500): elongin-B [K03873]
  SKP2 (112406027): S-phase kinase-associated protein 2 isoform X1 [K03875]
  MAP3K1 (112413424): mitogen-activated protein kinase kinase kinase 1 [K04416; EC 2.7.11.25]
  SIAH1 (112401295): E3 ubiquitin-protein ligase SIAH1 [K04506; EC 2.3.2.27]
  UBE2L6 (112402170): ubiquitin/ISG15-conjugating enzyme E2 L6 [K04553; EC 2.3.2.23]
  UBE2J2 (112409911): ubiquitin-conjugating enzyme E2 J2 [K04554; EC 2.3.2.23]
  UBE2G2 (112408568): ubiquitin-conjugating enzyme E2 G2 isoform X1 [K04555; EC 2.3.2.23]
  PRKN (112401646): E3 ubiquitin-protein ligase parkin [K04556; EC 2.3.2.31]
  UBE2K (112390659): ubiquitin-conjugating enzyme (huntingtin interacting protein 2) [K04649; EC 2.3.2.23]
  SMURF1 (112399870): E3 ubiquitin ligase SMURF1/2 [K04678; EC 2.3.2.26]
  SMURF2 (112410206): E3 ubiquitin ligase SMURF1/2 [K04678; EC 2.3.2.26]
  SOCS1 (112399467): suppressor of cytokine signaling 1 [K04694]
  SOCS3 (112410494): suppressor of cytokine signaling 3 [K04696]
  PIAS1 (112410872): E3 SUMO-protein ligase PIAS1 [K04706; EC 2.3.2.-]
  CBL (112403958): E3 ubiquitin-protein ligase CBL [K04707; EC 2.3.2.27]
  XIAP (112401089): E3 ubiquitin-protein ligase XIAP isoform X1 [K04725; EC 2.3.2.27]
  WWP2 (112411786): NEDD4-like E3 ubiquitin-protein ligase WWP2 [K05630; EC 2.3.2.26]
  ITCH (112398389): E3 ubiquitin-protein ligase Itchy homolog [K05632; EC 2.3.2.26]
  WWP1 (112390495): NEDD4-like E3 ubiquitin-protein ligase WWP1 [K05633; EC 2.3.2.26]
  MDM2 (112394100): E3 ubiquitin-protein ligase Mdm2 isoform X1 [K06643; EC 2.3.2.27]
  UBE2C (112400831): ubiquitin-conjugating enzyme E2 C [K06688; EC 2.3.2.23]
  UBE2D3 (112393678): ubiquitin-conjugating enzyme E2 D [K06689; EC 2.3.2.23]
  112395747: ubiquitin-conjugating enzyme E2 D [K06689; EC 2.3.2.23]
  112400951: ubiquitin-conjugating enzyme E2 D [K06689; EC 2.3.2.23]
  UBE2D2 (112404350): ubiquitin-conjugating enzyme E2 D [K06689; EC 2.3.2.23]
  RHOBTB2 (112401428): Rho-related BTB domain-containing protein 1/2 [K07868]
  RHOBTB1 (112413289): Rho-related BTB domain-containing protein 1/2 [K07868]
  MID1 (112407636): midline 1 [K08285; EC 2.3.2.27]
  UBB (112405068): polyubiquitin-B [K08770]
  UBC (112408840): polyubiquitin-C [K08770]
  STUB1 (112409409): STIP1 homology and U-box containing protein 1 [K09561; EC 2.3.2.27]
  PML (112410980): protein PML isoform X1 [K10054; EC 2.3.2.-]
  FBXO2 (112402795): F-box protein 2 [K10099]
  DDB2 (112402084): DNA damage-binding protein 2 isoform X1 [K10140]
  COP1 (112408960): E3 ubiquitin-protein ligase RFWD2 [K10143; EC 2.3.2.27]
  RCHY1 (112405605): RING finger and CHY zinc finger domain-containing protein 1 [K10144; EC 2.3.2.27]
  112412378: F-box and WD-40 domain protein 7 [K10260]
  FBXW8 (112408779): F-box and WD-40 domain protein 8 [K10264]
  FBXO4 (112396579): F-box protein 4 [K10291]
  KLHL9 (112395026): kelch-like protein 9/13 [K10447]
  KLHL13 (112403231): kelch-like protein 9/13 [K10447]
  KEAP1 (112400167): kelch-like ECH-associated protein 1 [K10456]
  ERCC8 (112413440): DNA excision repair protein ERCC-8 [K10570]
  DET1 (112391553): de-etiolated-1 [K10571]
  UBE2A (112404037): ubiquitin-conjugating enzyme E2 A [K10573; EC 2.3.2.23]
  UBE2B (112404453): ubiquitin-conjugating enzyme E2 B [K10574; EC 2.3.2.23]
  UBE2G1 (112393950): ubiquitin-conjugating enzyme E2 G1 [K10575; EC 2.3.2.23]
  UBE2H (112411553): ubiquitin-conjugating enzyme E2 H [K10576; EC 2.3.2.23]
  UBE2I (112409379): SUMO-conjugating enzyme UBC9 [K10577]
  UBE2J1 (112401222): ubiquitin-conjugating enzyme E2 J1 [K10578; EC 2.3.2.23]
  UBE2M (112396940): ubiquitin-conjugating enzyme E2 M [K10579; EC 2.3.2.34]
  UBE2N (112405830): ubiquitin-conjugating enzyme E2 N [K10580; EC 2.3.2.23]
  112415338: ubiquitin-conjugating enzyme E2 N [K10580; EC 2.3.2.23]
  UBE2O (112410304): ubiquitin-conjugating enzyme E2 O [K10581; EC 2.3.2.24]
  UBE2Q1 (112401704): ubiquitin-conjugating enzyme E2 Q [K10582; EC 2.3.2.23]
  UBE2QL1 (112404522): ubiquitin-conjugating enzyme E2 Q [K10582; EC 2.3.2.23]
  UBE2Q2 (112415813): ubiquitin-conjugating enzyme E2 Q [K10582; EC 2.3.2.23]
  UBE2S (112406406): ubiquitin-conjugating enzyme E2 S [K10583; EC 2.3.2.23]
  UBE2U (112412975): ubiquitin-conjugating enzyme E2 U [K10584; EC 2.3.2.23]
  UBE2Z (112398124): ubiquitin-conjugating enzyme E2 Z [K10585; EC 2.3.2.23]
  BIRC6 (112390975): baculoviral IAP repeat-containing protein 6 (apollon) [K10586; EC 2.3.2.23]
  UBE3A (112397648): ubiquitin-protein ligase E3 A [K10587; EC 2.3.2.26]
  UBE3B (112397303): ubiquitin-protein ligase E3 B [K10588; EC 2.3.2.26]
  UBE3C (112395792): ubiquitin-protein ligase E3 C [K10589; EC 2.3.2.26]
  TRIP12 (112396760): E3 ubiquitin-protein ligase TRIP12 [K10590; EC 2.3.2.26]
  NEDD4 (112415042): E3 ubiquitin-protein ligase NEDD4 [K10591; EC 2.3.2.26]
  HUWE1 (112408417): E3 ubiquitin-protein ligase HUWE1 [K10592; EC 2.3.2.26]
  UBR5 (112407300): E3 ubiquitin-protein ligase EDD1 [K10593; EC 2.3.2.26]
  HERC2 (112401188): E3 ubiquitin-protein ligase HERC2 [K10595; EC 2.3.2.26]
  UBE4A (112403947): ubiquitin conjugation factor E4 A [K10596; EC 2.3.2.27]
  UBE4B (112402699): ubiquitin conjugation factor E4 B [K10597; EC 2.3.2.27]
  PPIL2 (112412193): peptidyl-prolyl cis-trans isomerase-like 2 [K10598; EC 5.2.1.8]
  PRPF19 (112401998): pre-mRNA-processing factor 19 [K10599; EC 2.3.2.27]
  UBOX5 (112398434): U-box domain-containing protein 5 [K10600; EC 2.3.2.27]
  SYVN1 (112402167): E3 ubiquitin-protein ligase synoviolin [K10601; EC 2.3.2.27]
  NHLRC1 (112407451): E3 ubiquitin-protein ligase NHLRC1 [K10602; EC 2.3.2.27]
  AIRE (112408690): autoimmune regulator [K10603]
  MGRN1 (112409367): E3 ubiquitin-protein ligase MGRN1 [K10604; EC 2.3.2.27]
  BRCA1 (112397998): breast cancer type 1 susceptibility protein isoform X1 [K10605; EC 2.3.2.27]
  FANCL (112404862): E3 ubiquitin-protein ligase FANCL [K10606; EC 2.3.2.27]
  TRIM32 (112411470): tripartite motif-containing protein 32 [K10607; EC 2.3.2.27]
  TRIM37 (112408096): tripartite motif-containing protein 37 [K10608; EC 2.3.2.27]
  CUL4B (112395069): cullin-4B isoform X1 [K10609]
  112395818: LOW QUALITY PROTEIN: cullin-4B-like [K10609]
  CUL4A (112404609): cullin-4A [K10609]
  DDB1 (112402257): DNA damage-binding protein 1 [K10610]
  RNF7 (112415913): RING-box protein 2 [K10611]
  CUL5 (112414493): cullin 5 [K10612]
  CUL7 (112413984): cullin 7 [K10613]
  HERC3 (112393816): E3 ubiquitin-protein ligase HERC3 [K10614; EC 2.3.2.26]
  HERC4 (112413538): E3 ubiquitin-protein ligase HERC4 [K10615; EC 2.3.2.26]
  SAE1 (112415674): ubiquitin-like 1-activating enzyme E1 A [K10684; EC 6.2.1.45]
  UBA2 (112392363): ubiquitin-like 1-activating enzyme E1 B [K10685; EC 6.2.1.45]
  UBA3 (112400988): NEDD8-activating enzyme E1 [K10686; EC 6.2.1.64]
  UBE2F (112404681): ubiquitin-conjugating enzyme E2 F [K10687; EC 2.3.2.34]
  UBE2W (112413702): ubiquitin-conjugating enzyme E2 W [K10688; EC 2.3.2.23, 2.3.2.25]
  UBA7 (112395165): ubiquitin-like modifier-activating enzyme 7 isoform X1 [K10698; EC 6.2.1.45]
  UBA6 (112401425): ubiquitin-activating enzyme E1-like protein 2 [K10699; EC 6.2.1.45]
  ANAPC13 (112400476): anaphase-promoting complex subunit 13 [K12456]
  NEDD4L (112406105): E3 ubiquitin-protein ligase NEDD4-like [K13305; EC 2.3.2.26]
  BIRC3 (112409959): baculoviral IAP repeat-containing protein 3 [K16060]
  BIRC2 (112409963): baculoviral IAP repeat-containing protein 2 [K16060]
  BIRC7 (112402946): baculoviral IAP repeat-containing protein 7 [K16061]
  PIAS2 (112392827): E3 SUMO-protein ligase PIAS2 [K16063; EC 2.3.2.-]
  PIAS3 (112391345): E3 SUMO-protein ligase PIAS3 [K16064; EC 2.3.2.-]
  PIAS4 (112400234): E3 SUMO-protein ligase PIAS4 [K16065; EC 2.3.2.27]
  112397789: ubiquitin-conjugating enzyme E2 E2 [K20217; EC 2.3.2.23]
  CBLB (112393232): E3 ubiquitin-protein ligase CBL-B isoform X1 [K22517; EC 2.3.2.27]
  CBLC (112415553): E3 ubiquitin-protein ligase CBL-C [K22518; EC 2.3.2.27]
  ANAPC15 (112390776): anaphase-promoting complex subunit 15 [K25228]
  ANAPC16 (112396181): anaphase-promoting complex subunit 16 [K25229]
